A KEGG organism pathway
Organism: Deinococcus rubellus (Prokaryotes > Bacteria > Deinococcota > Deinococcus)
Derived from the reference map by orthology, which does not show that the pathway is active here.

## Reactions
  Thiamine => Thiamin diphosphate. ATP + Thiamine <=> AMP + Thiamin diphosphate (R00619, EC 2.7.6.2). Catalysed by thiamine pyrophosphokinase: N0D28_04930.
  Thiamin diphosphate => Thiamin triphosphate. Thiamin diphosphate + ADP <=> Thiamin triphosphate + AMP (R11319, EC 2.7.4.3). Catalysed by adenylate kinase: N0D28_03210.
  D-Glyceraldehyde 3-phosphate + Pyruvate => 1-Deoxy-D-xylulose 5-phosphate. Pyruvate + D-Glyceraldehyde 3-phosphate <=> 1-Deoxy-D-xylulose 5-phosphate + CO2 (R05636, EC 2.2.1.7). Catalysed by 1-deoxy-D-xylulose-5-phosphate synthase: dxs (N0D28_05595).
  [Enzyme]-cysteine + L-Cysteine => [Enzyme]-S-sulfanylcysteine. [Enzyme]-cysteine + L-Cysteine <=> [Enzyme]-S-sulfanylcysteine + L-Alanine (R07460, EC 2.8.1.7). Catalysed by cysteine desulfurase: N0D28_05000.

The pathway described above: Thiamine metabolism - Deinococcus rubellus
KEGG pathway drb00730
Class: Metabolism > Metabolism of cofactors and vitamins
